Galactose metabolism in Paenibacillus protaetiae

Class: Carbohydrate metabolism. Proteins placed by automatic annotation (unreviewed entries).

Member: galactokinase (EC 2.7.1.6). Genes: galK (ET464_11335, A0A4P6EYN4)
  alpha-D-galactose + ATP = alpha-D-galactose 1-phosphate + ADP + H(+) [RHEA:13553]
Member: UDP-glucose--hexose-1-phosphate uridylyltransferase (EC 2.7.7.12). Genes: galT (ET464_11325, A0A4P6F1I1)
  alpha-D-galactose 1-phosphate + UDP-alpha-D-glucose = alpha-D-glucose 1-phosphate + UDP-alpha-D-galactose [RHEA:13989]
Member: UDP-glucose 4-epimerase (EC 5.1.3.2). Genes: galE (ET464_11330, A0A4P6F8X0)
  UDP-alpha-D-glucose = UDP-alpha-D-galactose [RHEA:22168]
